RPL19: predicted functional interactions
Reactome functional interaction network. Organism: Homo sapiens.

- RPL19 has a predicted functional interaction (classifier score) with DARS1 (0.88), EEF1A2 (0.90), EIF4A1 (0.95), EIF5A (0.96), EIF5AL1 (0.88), EIF6 (0.97), IARS1 (0.88), IGF2BP3 (0.91), KARS1 (0.90), MRPL1 (0.88), MRPL10 (0.92), MRPL11 (0.88), MRPL15 (0.90), MRPL2 (0.90), MRPL27 (0.90), MRPL32 (0.90), MRPL41 (0.93), MRPL42 (0.90), MRPL9 (0.90), MRPS14 (0.88), MRPS5 (0.93), MRPS7 (0.88), RACK1 (0.99), RPL10L (0.99), RPL26L1 (0.99), RPL36AL (0.99), RPL39L (0.93), RPL3L (0.98), RPL7L1 (0.89), RPLP0P6 (0.99), RPS26P11 (0.93), RPS27L (0.95), RPS4Y2 (0.98), SERBP1 (0.94).